AGORA2 Mesorhizobium loti NZP2037: Aminosugar metabolism
Organism: Mesorhizobium loti NZP2037
8 reactions and 21 genes.
Reactions are grouped by the subsystem they have in other AGORA2 strains.

- N-acetyl-D-glucosamine 6-phosphate(2-) + Water => Acetate + D-Glucosamine 6-phosphate in the cytoplasm. N-Acetylglucosamine-6-Phosphate Deacetylase (EC 3.5.1.25), encoded by A9174_RS03460.
- D-Glucosamine 6-phosphate + Water => D-Fructose 6-phosphate + Ammonium in the cytoplasm. Glucosamine-6-Phosphate Deaminase (EC 3.5.99.6), encoded by A9174_RS07390 or A9174_RS03455.
- D-Fructose 6-phosphate + L-glutamine => D-Glucosamine 6-phosphate + L-glutamate in the cytoplasm. Glutamine-Fructose-6-Phosphate Transaminase (EC 2.6.1.16), encoded by 935546.3.1991.peg or 935546.3.3565.peg or 935546.3.96.peg.
- UDP-N-acetyl-D-mannosamine + Undecaprenyl diphospho N-acetyl-glucosamine <=> N-Acetyl-beta-D-mannosaminyl-1,4-N-acetyl-D- glucosaminyldiphosphoundecaprenol + proton + UDP in the cytoplasm. beta-1,4-N-acetylmannosaminyltransferase (EC 2.4.1.187), encoded by A9174_RS12945.
- N-Acetyl-D-glucosamine 1-phosphate + proton + UTP => Diphosphate + UDP-N-acetyl-alpha-D-glucosamine(2-) in the cytoplasm. UDP-N-Acetylglucosamine Diphosphorylase (EC 2.7.7.23), encoded by 935546.3.1993_5_4.peg.
- UDP-N-acetyl-alpha-D-glucosamine(2-) <=> UDP-N-acetyl-D-galactosamine(2-) in the cytoplasm. UDP-N-Acetylglucosamine 4-Epimerase (EC 5.1.3.7), encoded by A9174_RS28150 or A9174_RS33765 or A9174_RS26910 or A9174_RS20085 or A9174_RS17915 or A9174_RS30310 or A9174_RS33185 or A9174_RS13675 or A9174_RS30260 or A9174_RS20195.
- (R)-3-Hydroxytetradecanoyl-[acyl-carrier protein] + UDP-N-acetyl-alpha-D-glucosamine(2-) <=> acyl carrier protein + UDP-3-O-(3-hydroxytetradecanoyl)-N-acetylglucosamine in the cytoplasm. UDP-N-acetylglucosamine acyltransferase (EC 2.3.1.129), encoded by A9174_RS22455.
- Phosphoenolpyruvate + UDP-N-acetyl-alpha-D-glucosamine(2-) <=> hydrogenphosphate + UDP-N-acetyl-3-O-(1-carboxyvinyl)-D-glucosamine in the cytoplasm. UDP-N-acetylglucosamine 1-carboxyvinyltransferase (EC 2.5.1.7), encoded by A9174_RS29380 or A9174_RS12670.